Protein lipoylation via exogenous pathway in Mucor ambiguus

Class: Protein modification. Proteins placed by automatic annotation (unreviewed entries).

Sub-pathway: protein N(6)-(lipoyl)lysine from lipoate
Step 1 of 2: lipoate--protein ligase (EC 6.3.1.20). Genes: MAM1_0102d05279 (A0A0C9MEU9)
  L-lysyl-[lipoyl-carrier protein] + (R)-lipoate + ATP = N(6)-[(R)-lipoyl]-L-lysyl-[lipoyl-carrier protein] + AMP + diphosphate + H(+) [RHEA:49288]
